Tetrahydrofolate interconversion in Comamonas thiooxydans

Class: One-carbon metabolism. Proteins placed by automatic annotation (unreviewed entries).

Member: glycine hydroxymethyltransferase (EC 2.1.2.1). Genes: glyA (P608_02995, A0A096FSU4)
  (6R)-5,10-methylene-5,6,7,8-tetrahydrofolate + glycine + H2O = (6S)-5,6,7,8-tetrahydrofolate + L-serine [RHEA:15481]
Member: methylenetetrahydrofolate reductase (NADH) (EC 1.5.1.54); methylenetetrahydrofolate reductase [NAD(P)H] (EC 1.5.1.20). Genes: P608_10725 (A0A096G811)
  (6S)-5-methyl-5,6,7,8-tetrahydrofolate + NAD(+) = (6R)-5,10-methylene-5,6,7,8-tetrahydrofolate + NADH + H(+) [RHEA:19821]
Member: methenyltetrahydrofolate cyclohydrolase (EC 3.5.4.9); methylenetetrahydrofolate dehydrogenase (NADP(+)) (EC 1.5.1.5). Genes: folD (P608_17775, A0A096F3W7)
  (6R)-5,10-methenyltetrahydrofolate + H2O = (6R)-10-formyltetrahydrofolate + H(+) [RHEA:23700]
  (6R)-5,10-methylene-5,6,7,8-tetrahydrofolate + NADP(+) = (6R)-5,10-methenyltetrahydrofolate + NADPH [RHEA:22812]
